AGORA2 Megasphaera massiliensis NP3: Lysine metabolism
Organism: Megasphaera massiliensis NP3
5 reactions and 6 genes.
Reactions are grouped by the subsystem they have in other AGORA2 strains.

1. N-acetyl-L,L-diaminopimelate deacetylase (DAPDA), EC 3.5.1.47
   H2O + N6-Acetyl-LL-2,6-diaminoheptanedioate <=> LL-2,6-Diaminoheptanedioate + Acetate  (cytoplasm)
   Genes: TX77_RS00350 or TX77_RS12360 or TX77_RS08915
   MetaNetX MNXR6536

2. diaminopimelate epimerase (DAPE), EC 5.1.1.7
   LL-2,6-Diaminoheptanedioate <=> meso-2,6-Diaminoheptanedioate  (cytoplasm)
   Genes: TX77_RS03445
   MetaNetX MNXR1432

3. diaminopimelate decarboxylase (DAPDC), EC 4.1.1.20
   meso-2,6-Diaminoheptanedioate + H+ => CO2 + L-lysine  (cytoplasm)
   Genes: TX77_RS09970
   MetaNetX MNXR1430

4. lysine decarboxylase (LYSDC), EC 4.1.1.18
   H+ + L-lysine => 1,5-Diaminopentane + CO2  (cytoplasm)
   Genes: TX77_RS11550
   MetaNetX MNXR3346

5. L-2-Amino-6-oxopimelate conversion to 2,3,4,5-Tetrahydrodipicolinate (spontaneous) (L2A6ODs)
   L-2-Amino-6-oxopimelate => H2O + H+ + 2,3,4,5-Tetrahydrodipicolinate  (cytoplasm)
   MetaNetX MNXR15641